MapMan bin: Amino acid metabolism > biosynthesis > glutamate family > glutamate-derived amino acids > proline
Species: Oryza sativa Kitaake
Database: MapMan bin assignment (PLAZA 5.0)
Identifier: 4.1.1.1.4
Parent bin: Amino acid metabolism > biosynthesis > glutamate family > glutamate-derived amino acids
Child terms with annotated genes: Amino acid metabolism > biosynthesis > glutamate family > glutamate-derived amino acids > proline > main pathway (3); Amino acid metabolism > biosynthesis > glutamate family > glutamate-derived amino acids > proline > alternative pathway (1)

Amino acid metabolism > biosynthesis > glutamate family > glutamate-derived amino acids > proline > main pathway (3):
OsKitaake01g399300, OsKitaake01g471700, OsKitaake05g184000

Amino acid metabolism > biosynthesis > glutamate family > glutamate-derived amino acids > proline > alternative pathway (1):
- OsKitaake03g269400
